# Phosphotransferase system (PTS) - Shewanella sedimentimangrovi
KEGG pathway ssem02060
Organism: Shewanella sedimentimangrovi (Prokaryotes > Bacteria > other Gammaproteobacteria > Shewanella)
Derived from the reference map by orthology, which does not show that the pathway is active here.
Only part of this genome's gene assignments is listed here.
Class: Environmental Information Processing > Membrane transport

The phosphoenolpyruvate (PEP)-dependent phosphotransferase system (PTS) is a major mechanism used by bacteria for uptake of carbohydrates, particularly hexoses, hexitols, and disaccharides, where the source of energy is from PEP. The PTS consists of two general components, enzyme I (EI) and histidine phosphocarrier protein (HPr), and of membrane-bound sugar specific permeases (enzymes II). Each enzyme II (EII) complex consists of one or two hydrophobic integral membrane domains (domains C and D) and two hydrophilic domains (domains A and B). EII complexes may exist as distinct proteins or as a single multidomain protein. The PTS catalyzes the uptake of carbohydrates and their conversion into their respective phosphoesters during transport. There are four successive phosphoryl transfers in the PTS. Initial autophosphorylation of EI, using PEP as a substrate, is followed by transfer of the phosphoryl group from EI to HPr. EIIA catalyzes the self-phosphoryl transfer from HPr after which the phosphoryl group is transferred to histidine or cysteine residues of EIIB. The sugar is transported through the membrane-bound EIIC and is phosphorylated by the appropriate sugar-specific EIIB.

Interactions and regulation (reference wiring, genes placed by orthology)
- Key: -> activation, -| inhibition, => induced expression, =| repressed expression, --- binding, -+- dissociation, ..> indirect effect, -/- lost interaction, ... state change.
- D-Glucose is linked to crr (relation type not given)
- crr is linked to D-Glucose 6-phosphate (relation type not given)
- Maltose/D-Glucose is linked to crr (relation type not given)
- crr is linked to Maltose 6'-phosphate/D-Glucose 6-phosphate (relation type not given)
- Arbutin/Salicin/Cellobiose is linked to crr (relation type not given)
- crr is linked to Arbutin 6-phosphate/Salicin 6-phosphate/6-Phospho-beta-D-glucosyl-(1,4)-D-glucose (relation type not given)
- Nitrogen is linked to ptsN (relation type not given)
- alpha,alpha-Trehalose is linked to crr (relation type not given)
- crr is linked to alpha,alpha'-Trehalose 6-phosphate (relation type not given)
- N-Acetylmuramate is linked to crr (relation type not given)
- crr is linked to N-Acetylmuramic acid 6-phosphate (relation type not given)

Genes
- crr (JYB85_09660): PTS glucose transporter subunit IIA [K02777; EC 2.7.1.-]
- ptsN (JYB85_15760): nitrogen PTS system EIIA component [K02806; EC 2.7.1.-]
- ptsP (JYB85_09655): phosphoenolpyruvate-protein phosphotransferase (PTS system enzyme I) [K08483; EC 2.7.3.9]
- ptsP (JYB85_04105): phosphotransferase system, enzyme I, PtsP [K08484; EC 2.7.3.9]
